Pathway: Caprolactam degradation - Streptomyces fagopyri
KEGG pathway sfy00930
Organism: Streptomyces fagopyri (Prokaryotes > Bacteria > Actinomycetota > Streptomyces)
The steps and any description are KEGG's general ones. This genome's genes are matched to them by orthology.
Class: Metabolism > Xenobiotics biodegradation and metabolism

## Reactions
- Adipate semialdehyde => Adipate. Adipate semialdehyde + NADP+ + H2O <=> Adipate + NADPH + H+ (R05099, EC 1.2.1.4). Catalysed by NADP-dependent aldehyde dehydrogenase: GFH48_30745.
- 5-Carboxy-2-pentenoyl-CoA => (3S)-3-Hydroxyadipyl-CoA. 5-Carboxy-2-pentenoyl-CoA + H2O <=> (3S)-3-Hydroxyadipyl-CoA (R06942, EC 4.2.1.17). Catalysed by enoyl-CoA hydratase: GFH48_13675; 3-hydroxyacyl-CoA dehydrogenase / enoyl-CoA hydratase / 3-hydroxybutyryl-CoA epimerase: GFH48_08250.
- (3S)-3-Hydroxyadipyl-CoA => 3-Oxoadipyl-CoA. (3S)-3-Hydroxyadipyl-CoA + NAD+ <=> 3-Oxoadipyl-CoA + NADH + H+ (R06941, EC 1.1.1.35). Catalysed by 3-hydroxyacyl-CoA dehydrogenase / enoyl-CoA hydratase / 3-hydroxybutyryl-CoA epimerase: GFH48_08250.

## Compounds on the reference map, across all species
Cyclohexanone; Cyclohexylamine; Cyclohexanol; 2-Hydroxycyclohexan-1-one; N-(6-Aminohexanoyl)-6-aminohexanoate; epsilon-Caprolactone; 3-Oxoadipyl-CoA; 6-Aminohexanoate; Cyclohexylsulfamate; 6-Hydroxyhexan-6-olide; trans-1,2-Cyclohexanediol; 1,8-Diazacyclotetradecane-2,9-dione; Adipate semialdehyde; 6-Hydroxyhexanoic acid; Adipate; Cyclohexane-1,2-dione; epsilon-Caprolactam; Cyclohexane; N-Cyclohexylformamide; Cyclohexyl isocyanide; cis-1,2-Cyclohexanediol; Adipyl-CoA; 5-Carboxy-2-pentenoyl-CoA; (3S)-3-Hydroxyadipyl-CoA; [N-(6-Aminohexanoyl)]n; 6-Aminohexanoate cyclic oligomer

## Related pathways
- Benzoate degradation
